detoxification of reactive carbonyls in chloroplasts

Organism: Citrus sinensis
Source: SweetorangeCyc enzyme list, placed on PMN pathways by enzyme name (computationally predicted pathway/genome database)

Steps:
1. acrolein + NADPH + H+ <=> allyl alcohol + NADP+ (EC 1.1.1.54; ALLYL-ALCOHOL-DEHYDROGENASE-RXN)
   enzyme: acrolein aldehyde reductase, encoded by ORANGE1.1G021241M.G, ORANGE1.1G021264M.G, ORANGE1.1G030851M.G, ORANGE1.1G041263M.G, ORANGE1.1G032577M.G, ORANGE1.1G042524M.G, ORANGE1.1G037896M.G
2. acrolein + NADPH + H+ => 1-propanal + NADP+ (EC 1.3.1; RXN-12281)
   enzyme: acrolein reductase, encoded by ORANGE1.1G017901M.G
3. H+ + methylglyoxal + NADPH => hydroxyacetone + NADP+ (EC 1.1.1.21; RXN0-4281)
   enzyme: methylglyoxal reductase, encoded by ORANGE1.1G021241M.G, ORANGE1.1G021264M.G, ORANGE1.1G030851M.G, ORANGE1.1G041263M.G, ORANGE1.1G032577M.G, ORANGE1.1G042524M.G, ORANGE1.1G037896M.G, ORANGE1.1G039897M.G, ORANGE1.1G043331M.G, ORANGE1.1G044851M.G, ORANGE1.1G039377M.G, ORANGE1.1G046600M.G, ORANGE1.1G014906M.G
4. (Z)-3-hexanal + NADPH + H+ => (Z)-hex-3-en-ol + NADP+ (EC 1.1.1; RXN-12300)
   enzyme: cis-3-hexenal reducatase, encoded by ORANGE1.1G039897M.G, ORANGE1.1G043331M.G, ORANGE1.1G044851M.G, ORANGE1.1G039377M.G, ORANGE1.1G046600M.G
5. (E)-2-hexenal + NADPH + H+ => (E)-2-hexenol + NADP+ (EC 1.1.1.2; RXN-12299)
   enzyme: trans-2-hexenal reductase, encoded by ORANGE1.1G021241M.G, ORANGE1.1G021264M.G, ORANGE1.1G030851M.G, ORANGE1.1G041263M.G, ORANGE1.1G032577M.G, ORANGE1.1G042524M.G, ORANGE1.1G037896M.G, ORANGE1.1G039897M.G, ORANGE1.1G043331M.G, ORANGE1.1G044851M.G, ORANGE1.1G039377M.G, ORANGE1.1G046600M.G
6. (E)-2-pentenal + NADPH + H+ => (E)-2-pentenol + NADP+ (EC 1.1.1; RXN-12297)
   enzyme: trans-2-pentenal reductase, encoded by ORANGE1.1G021241M.G, ORANGE1.1G021264M.G, ORANGE1.1G030851M.G, ORANGE1.1G041263M.G, ORANGE1.1G032577M.G, ORANGE1.1G042524M.G, ORANGE1.1G037896M.G, ORANGE1.1G039897M.G, ORANGE1.1G043331M.G, ORANGE1.1G044851M.G, ORANGE1.1G039377M.G, ORANGE1.1G046600M.G
7. trans-4-hexen-3-one + NADPH + H+ => hexan-3-one + NADP+ (EC 1.3.1; RXN-12296)
   enzyme: trans-4-hexen-3-one reductase, encoded by ORANGE1.1G017901M.G
8. pent-1-en-3-one + NADPH + H+ => 1-pentan-3-one + NADP+ (EC 1.3.1; RXN-12295)
   enzyme: 1-penten-3-one reductase, encoded by ORANGE1.1G017901M.G
9. but-1-en-3-one + NADPH + H+ => butan-2-one + NADP+ (EC 1.3.1; RXN-12293)
   enzyme: but-1-en-3-one reductase, encoded by ORANGE1.1G017901M.G
10. (Z)-but-2-enal + NADPH + H+ => 1-butanal + NADP+ (EC 1.3.1; RXN-12292)
   enzyme: crotonaldehyde redutase, encoded by ORANGE1.1G017901M.G

Genes (14): ORANGE1.1G021241M.G, ORANGE1.1G021264M.G, ORANGE1.1G030851M.G, ORANGE1.1G041263M.G, ORANGE1.1G032577M.G, ORANGE1.1G042524M.G, ORANGE1.1G037896M.G, ORANGE1.1G017901M.G, ORANGE1.1G039897M.G, ORANGE1.1G043331M.G, ORANGE1.1G044851M.G, ORANGE1.1G039377M.G, ORANGE1.1G046600M.G, ORANGE1.1G014906M.G

Identifier: PWY-6786
Synonyms: detoxification of small reactive electrophile species in chloroplasts
Pathway class: Metabolic Clusters; Detoxification
Linked pathways: (Z)-3-hexanal -> lipid peroxidation; (E)-2-pentenal -> lipid peroxidation; pent-1-en-3-one -> lipid peroxidation; (E)-2-hexenal -> lipd peroxidation; trans-4-hexen-3-one -> lipid peroxidation; but-1-en-3-one -> lipid peroxidation; (Z)-but-2-enal -> lipid peroxidation; acrolein -> lipid peroxidation
Evidence in the reference record: author statement, experimental
References: PMID 21169366, 19616008

Summary (from the reference record of this pathway):
General Background Oxidative stress in plants often occurs in response to biotic and abiotic stresses. The reactive oxygen species that form under oxidative stress can damage numerous biomolecules, including proteins and lipids. The chloroplast, an organelle often subject to oxidative stress, contains a high proportion of linolenic and linoleic acids in its membrane. When these prevalent fatty acids undergo lipid peroxidation, a variety of short-chain carbonyls may be formed. A subset of these, α,β-unsaturated carbonyls, such as acrolein are known to cause damage to cells and tissues. In chloroplasts, this damage can threaten to disrupt to vital process of photosynthesis [PMID 18538576, 19578873, 12694595]. Therefore, several mechnisms for detoxifying these reactive carbonyl compounds are present in chloroplasts [PMID 21169366]. Glutathione-S-transferase (GST)-based modification of toxic compounds is one robust system that is supported by high levels of glutathione in the chloroplast. But, there is evidence that compounds such as acrolein reduce the rate of photosynthesis when glutathione needed for detoxification in not available to allow the function of several Calvin cycle enzymes [PMID 19578873]. The NADPH-dependent set of reactions depicted in this metabolic cluster provide another means for reducing the toxicity of reactive eletrophilic carbonyl compounds in the chloroplast [PMID 21169366, 19616008]. Similar pathways for detoxification are likely to exist in the mitochondria and cytosol, but, they will be carried out by a set of related enzymes present in those compartments [PMID 21169366]. About This Pathway Two different type of enzymatic activities that can be used to minimize the threat posed by reactive carbonyl compounds are shown in this metabolic cluster. AOR acts to reduce the the unsaturated bond on α,β-unsaturated carbonyls, leading to the production of saturated ketones and aldehydes. Although the action of this enzyme is important, it cannot detoxify the whole assortment of reactive carbonyl compounds on its own. First, it does not show strong activity against α,β-unsaturated carbonyls that have more than 5 carbons. Second, the saturated aldehydes produced by AOR can also be dangerous to the plant. Therefore, additional enzymes with over-lapping substrate specificities, namely, a chloroplastic aldo-keto reductase and chloroplastic aldehyde reductase contribute to the protection of this organelle by reducing the carbonyl groups on toxic compounds to yield the corresponding alcohols [PMID 21169366, 19616008].
